One subsystem of EMBL GEMs Halolactibacillus miurensis DSM 17074, a genome-scale metabolic model of Halolactibacillus miurensis DSM 17074: 6 reactions and 1 gene.
The model file names no subsystems; reactions are grouped by the subsystem or pathway that their identifiers have in BiGG, VMH, KEGG or MetaCyc, so a group may be only a fragment of its pathway.

reaction | equation | compartment | EC | gene rule | PMID
3 Hydroxyacyl ACPCoA Transacylase | (R)-3-Hydroxydecanoyl-[acyl-carrier protein] + CoA ⇌ Acyl carrier protein + (R)-Hydroxydecanoyl-CoA | cytosol | - | - | -
3 Hydroxyacyl ACPCoA Transacylase | (R)-3-Hydroxytetradecanoyl-[acyl-carrier protein] + CoA ⇌ Acyl carrier protein + (R)-3-hydroxytetradecanoyl-coa | cytosol | - | - | -
3 Hydroxyacyl ACPCoA Transacylase | (R)-3-Hydroxyhexanoyl-[acyl-carrier protein] + CoA ⇌ Acyl carrier protein + (R)-Hydroxyhexanoyl-CoA | cytosol | - | - | -
3R  3 Hydroxyacyl CoANADP oxidoreductase | 3-Oxohexanoyl-CoA + H+ + NADPH ⇌ NADP+ + (R)-Hydroxyhexanoyl-CoA | cytosol | 1.1.1.36 | WP_062320007.1 | -
3R  3 Hydroxyacyl CoANADP oxidoreductase | 3-Oxotetradecanoyl-CoA + H+ + NADPH ⇌ NADP+ + (R)-3-hydroxytetradecanoyl-coa | cytosol | 1.1.1.36 | WP_062320007.1 | -
3R  3 Hydroxyacyl CoANADP oxidoreductase | 3-Oxodecanoyl-CoA + H+ + NADPH ⇌ NADP+ + (R)-Hydroxydecanoyl-CoA | cytosol | 1.1.1.36 | WP_062320007.1 | -

Subsystem: PHAs Metabolism